MapMan bin: Protein homeostasis > ubiquitin-proteasome system > ubiquitin-fold protein conjugation > ubiquitin conjugation (ubiquitylation) > ubiquitin receptor regulatory protein (DA1)
Species: Saccharum spontaneum
Database: MapMan bin assignment (PLAZA 5.0)
Identifier: 19.2.2.1.6
Parent bin: Protein homeostasis > ubiquitin-proteasome system > ubiquitin-fold protein conjugation > ubiquitin conjugation (ubiquitylation)

Genes assigned to this bin (20):
- Sspon.05G0040000-1D
- Sspon.02G0054010-1C
- Sspon.01G0038960-1B
- Sspon.01G0023670-1P
- Sspon.01G0023670-1A
- Sspon.01G0023670-2P
- Sspon.08G0022870-1B
- Sspon.01G0007900-3D
- Sspon.01G0007900-2C
- Sspon.02G0054010-2D
- Sspon.08G0022860-2C
- Sspon.08G0011980-1A
- Sspon.01G0023670-4D
- Sspon.08G0011980-1T
- Sspon.01G0007900-1A
- Sspon.08G0011980-2B
- Sspon.01G0045540-2D
- Sspon.01G0023670-3C
- Sspon.01G0023670-2B
- Sspon.08G0029270-1D
